Organism: Paenibacillus lutrae. Proteins placed by automatic annotation (unreviewed entries).

Sub-pathway: S-adenosylmethioninamine from S-adenosyl-L-methionine
Step 1 of 1: adenosylmethionine decarboxylase (EC 4.1.1.50). Genes: speH (EDM21_13405, A0A7X3FIY2), speD (EDM21_16260, A0A7X3FKK2)
  S-adenosyl-L-methionine + H(+) = S-adenosyl 3-(methylsulfanyl)propylamine + CO2 [RHEA:15981]

Pathway: S-adenosylmethioninamine biosynthesis (amine and polyamine biosynthesis) in Paenibacillus lutrae.
